Dca37372 targets
Dianthus caryophyllus, PlantRegMap

Method: promoter scan with the factor's binding motif, no further support

Genes with the motif in their promoter (429):
Dca52000 Dca41619 Dca36718 Dca13190 Dca46134 Dca54208 Dca4893 Dca16269 Dca16668 Dca32125 Dca46210 Dca181 Dca38665 Dca20804 Dca32884 Dca60144 Dca11461 Dca37653 Dca1541 Dca6992 Dca34985 Dca4719 Dca3932 Dca31877 Dca38961
Dca39005 Dca16825 Dca28649 Dca47275 Dca58484 Dca29726 Dca9801 Dca19408 Dca38775 Dca42003 Dca40707 Dca37650 Dca936 Dca35279 Dca912 Dca50571 Dca51996 Dca49989 Dca24872 Dca29999 Dca21386 Dca9800 Dca26130 Dca47175 Dca9891
Dca17668 Dca48188 Dca60435 Dca32666 Dca62364 Dca39488 Dca14063 Dca12953 Dca49986 Dca38981 Dca43934 Dca21009 Dca10415 Dca41431 Dca24206 Dca31624 Dca2410 Dca9579 Dca16834 Dca61919 Dca871 Dca56229 Dca55028 Dca47505 Dca33945
Dca19232 Dca21156 Dca29747 Dca34051 Dca51999 Dca22026 Dca4078 Dca24057 Dca56409 Dca8 Dca56997 Dca49153 Dca56232 Dca54323 Dca29039 Dca1326 Dca11168 Dca46370 Dca29745 Dca34902 Dca53615 Dca252 Dca24597 Dca20636 Dca61718
Dca38776 Dca46191 Dca32142 Dca26030 Dca42887 Dca34844 Dca37240 Dca12958 Dca8300 Dca55366 Dca24397 Dca23610 Dca19870 Dca43337 Dca34723 Dca51676 Dca20648 Dca61855 Dca14163 Dca48782 Dca53800 Dca25005 Dca36755 Dca13352 Dca58094
Dca57693 Dca15850 Dca43158 Dca31891 Dca7418 Dca11170 Dca33147 Dca56060 Dca22924 Dca58396 Dca51734 Dca27477 Dca37241 Dca54953 Dca36452 Dca29206 Dca41088 Dca22093 Dca15200 Dca7062 Dca15460 Dca17062 Dca20410 Dca23165 Dca25378
Dca57288 Dca41387 Dca41320 Dca23681 Dca42781 Dca18656 Dca26023 Dca30513 Dca1443 Dca3961 Dca27442 Dca41810 Dca14500 Dca29408 Dca47967 Dca26371 Dca38937 Dca61884 Dca26106 Dca2899 Dca15550 Dca32557 Dca40439 Dca42215 Dca5786
Dca5787 Dca50913 Dca260 Dca20943 Dca3570 Dca59295 Dca48486 Dca7411 Dca61582 Dca179 Dca17184 Dca526 Dca38106 Dca58963 Dca30636 Dca40856 Dca56903 Dca24579 Dca54555 Dca42324 Dca39133 Dca47943 Dca32340 Dca62479 Dca23905
Dca39085 Dca50952 Dca31625 Dca29100 Dca48258 Dca15481 Dca27632 Dca2151 Dca30440 Dca1091 Dca26147 Dca55861 Dca27690 Dca18507 Dca25118 Dca56628 Dca6811 Dca12982 Dca26663 Dca29252 Dca180 Dca25033 Dca30850 Dca45791 Dca10331
Dca47770 Dca15219 Dca49320 Dca14157 Dca46411 Dca18228 Dca56095 Dca2369 Dca3962 Dca57554 Dca7413 Dca620 Dca15235 Dca3749 Dca29753 Dca57031 Dca2888 Dca27175 Dca21477 Dca46690 Dca2006 Dca21066 Dca48354 Dca53112 Dca9335
Dca42593 Dca35339 Dca51704 Dca59498 Dca36800 Dca32112 Dca15504 Dca22756 Dca29434 Dca32123 Dca29602 Dca13909 Dca55237 Dca32147 Dca37724 Dca61667 Dca35970 Dca337 Dca31283 Dca13371 Dca28537 Dca13394 Dca60989 Dca14409 Dca61591
Dca30096 Dca41301 Dca26873 Dca62138 Dca20543 Dca7616 Dca8135 Dca62085 Dca31654 Dca58818 Dca28922 Dca35971 Dca46288 Dca54445 Dca8283 Dca18579 Dca9294 Dca29669 Dca32263 Dca41385 Dca6384 Dca38269 Dca57153 Dca39025 Dca48120
Dca61597 Dca13103 Dca6511 Dca49693 Dca20339 Dca47774 Dca37576 Dca12770 Dca40643 Dca2282 Dca58567 Dca5709 Dca218 Dca19187 Dca24181 Dca61853 Dca59373 Dca21847 Dca5210 Dca44250 Dca17098 Dca19944 Dca45765 Dca38883 Dca8513
Dca19234 Dca62262 Dca59265 Dca49603 Dca6058 Dca7731 Dca34875 Dca35797 Dca24474 Dca13030 Dca43610 Dca51547 Dca56905 Dca27368 Dca39596 Dca5170 Dca30095 Dca9510 Dca10313 Dca51310 Dca49319 Dca25466 Dca1098 Dca3222 Dca54015
Dca59461 Dca56298 Dca7386 Dca45042 Dca54811 Dca57536 Dca9320 Dca51499 Dca45291 Dca48611 Dca26389 Dca25993 Dca6426 Dca56421 Dca56233 Dca15170 Dca57563 Dca3453 Dca11006 Dca8260 Dca2792 Dca18768 Dca24987 Dca27417 Dca55570
Dca60877 Dca27969 Dca37993 Dca24559 Dca34434 Dca37463 Dca35018 Dca19318 Dca29035 Dca2585 Dca56364 Dca9944 Dca15457 Dca57163 Dca6139 Dca21961 Dca25270 Dca1334 Dca22960 Dca15995 Dca57559 Dca15328 Dca53774 Dca34464 Dca5217
Dca56221 Dca24733 Dca4044 Dca37434 Dca52803 Dca29649 Dca6613 Dca2669 Dca22687 Dca37437 Dca1871 Dca1884 Dca48687 Dca36926 Dca48899 Dca41122 Dca48051 Dca31617 Dca25228 Dca2005 Dca34655 Dca59666 Dca14866 Dca57351 Dca44549
Dca16414 Dca56557 Dca24182 Dca26203
